Glycerophospholipid metabolism - Panthera uncia (snow leopard)
KEGG pathway puc00564
Organism: Panthera uncia (snow leopard) (Eukaryotes > Animals > Mammals > Carnivora)
Derived from the reference map by orthology, which does not show that the pathway is active here.
Class: Metabolism > Lipid metabolism

[Phosphatidylcholine (PC) biosynthesis, choline => PC (module M00090, complete in this genome)]
1) Choline => Choline phosphate. ATP + Choline <=> ADP + Choline phosphate (R01021, EC 2.7.1.32). Catalysed by choline/ethanolamine kinase: CHKB (125919753), CHKA (125930299).
2) Choline phosphate => CDP-choline. CTP + Choline phosphate <=> Diphosphate + CDP-choline (R01890, EC 2.7.7.15). Catalysed by choline-phosphate cytidylyltransferase: PCYT1A (125921807), PCYT1B (125931563).
3) CDP-choline => Phosphatidylcholine. CDP-choline + 1,2-Diacyl-sn-glycerol <=> CMP + Phosphatidylcholine (R01321, EC 2.7.8.2). Catalysed by diacylglycerol cholinephosphotransferase: CHPT1 (125919480); choline/ethanolamine phosphotransferase: CEPT1 (125912264).

[Phosphatidylcholine (PC) biosynthesis, PE => PC (module M00091, complete in this genome)]
1) Phosphatidylethanolamine => Phosphatidyl-N-methylethanolamine. S-Adenosyl-L-methionine + Phosphatidylethanolamine <=> S-Adenosyl-L-homocysteine + Phosphatidyl-N-methylethanolamine (R02056, EC 2.1.1.17). Catalysed by phosphatidylethanolamine/phosphatidyl-N-methylethanolamine N-methyltransferase: PEMT (125927553).
2) Phosphatidyl-N-methylethanolamine => Phosphatidyl-N-dimethylethanolamine. S-Adenosyl-L-methionine + Phosphatidyl-N-methylethanolamine <=> S-Adenosyl-L-homocysteine + Phosphatidyl-N-dimethylethanolamine (R03424, EC 2.1.1.71). Catalysed by phosphatidylethanolamine/phosphatidyl-N-methylethanolamine N-methyltransferase: PEMT.
3) Phosphatidyl-N-dimethylethanolamine => Phosphatidylcholine. S-Adenosyl-L-methionine + Phosphatidyl-N-dimethylethanolamine <=> S-Adenosyl-L-homocysteine + Phosphatidylcholine (R01320, EC 2.1.1.71). Catalysed by phosphatidylethanolamine/phosphatidyl-N-methylethanolamine N-methyltransferase: PEMT.

[Phosphatidylethanolamine (PE) biosynthesis, ethanolamine => PE (module M00092, complete in this genome)]
1) Ethanolamine => Ethanolamine phosphate. ATP + Ethanolamine <=> ADP + Ethanolamine phosphate (R01468, EC 2.7.1.82). Catalysed by ethanolamine kinase: ETNK1 (125918900), ETNK2 (125925440); choline/ethanolamine kinase: CHKB, CHKA.
2) Ethanolamine phosphate => CDP-ethanolamine. CTP + Ethanolamine phosphate <=> Diphosphate + CDP-ethanolamine (R02038, EC 2.7.7.14). Catalysed by ethanolamine-phosphate cytidylyltransferase: PCYT2 (125926241).
3) CDP-ethanolamine => Phosphatidylethanolamine. CDP-ethanolamine + 1,2-Diacyl-sn-glycerol <=> CMP + Phosphatidylethanolamine (R02057, EC 2.7.8.1). Catalysed by ethanolaminephosphotransferase: SELENOI (125937618); choline/ethanolamine phosphotransferase: CEPT1.

[Phosphatidylethanolamine (PE) biosynthesis, PA => PS => PE (module M00093, partly present)]
1) Phosphatidate => CDP-diacylglycerol. CTP + Phosphatidate <=> Diphosphate + CDP-diacylglycerol (R01799, EC 2.7.7.41). Catalysed by phosphatidate cytidylyltransferase: CDS1 (125922896), CDS2 (125936786).
2) CDP-diacylglycerol => Phosphatidylserine. Reaction R01800. No gene is listed for this step.
3) Phosphatidylserine => Phosphatidylethanolamine. Phosphatidylserine <=> Phosphatidylethanolamine + CO2 (R02055, EC 4.1.1.65). Catalysed by phosphatidylserine decarboxylase: PISD (125913981).

[Further reactions]
Choline => Acetylcholine. Acetyl-CoA + Choline <=> CoA + Acetylcholine (R01023, EC 2.3.1.6). Catalysed by choline O-acetyltransferase: CHAT (125932792).
Acetylcholine => Choline. Acetylcholine + H2O <=> Choline + Acetate (R01026, EC 3.1.1.7). Catalysed by acetylcholinesterase: ACHE (125928216).
Choline phosphate => Choline. Choline phosphate + H2O <=> Choline + Orthophosphate (R06871, EC 3.1.3.75). Catalysed by phosphoethanolamine/phosphocholine phosphatase: PHOSPHO1 (125926439).
Phosphatidylcholine => Phosphatidate. Phosphatidylcholine + H2O <=> Phosphatidate + Choline (R01310, EC 3.1.4.4). Catalysed by phospholipase D1/2: PLD1 (125921164), PLD2 (125927093); phospholipase D3/4: PLD4 (125909099), PLD3 (125915805).
Phosphatidate => 1,2-Diacyl-sn-glycerol. Phosphatidate + H2O <=> 1,2-Diacyl-sn-glycerol + Orthophosphate (R02239, EC 3.1.3.4). Catalysed by phospholipid phosphatase: PLPP3 (125912557), 125918374, 125918376, PLPP1 (125935219); phosphatidate phosphatase LPIN: LPIN2 (125914795), LPIN3 (125936597), LPIN1 (125937671); diacylglycerol diphosphate phosphatase / phosphatidate phosphatase: PLPP5 (125923279), PLPP4 (125933009).
1,2-Diacyl-sn-glycerol => Phosphatidate. ATP + 1,2-Diacyl-sn-glycerol <=> ADP + Phosphatidate (R02240, EC 2.7.1.107). Catalysed by diacylglycerol kinase (ATP): DGKD (125911051), DGKA (125919206), DGKG (125921094), DGKQ (125922537), DGKE (125926742), DGKB (125929963), DGKI (125930186), DGKK (125931690), DGKH (125933814), DGKZ (125934127).
Phosphatidylcholine => 1-Acyl-sn-glycero-3-phosphocholine. Phosphatidylcholine + H2O <=> 1-Acyl-sn-glycero-3-phosphocholine + Fatty acid (R01315, EC 3.1.1.4). Catalysed by secretory phospholipase A2: 125913024, PLA2G2F (125913025), 125913026, PLA2G2D (125913722), 125913723, PLA2G3 (125913970), PLA2G1B (125914101), 125927906, PLA2G12B (125933288); phospholipase B1, membrane-associated: PLB1 (125937797); cytosolic phospholipase A2: PLA2G4E (125909900), PLA2G4F (125909902), PLA2G4D (125910372), 125917875, PLA2G4B (125917879), PLA2G4A (125925204); calcium-independent phospholipase A2: PLA2G6 (125919602); HRAS-like suppressor 3: 125932020.
1-Acyl-sn-glycero-3-phosphocholine => Phosphatidylcholine. Acyl-CoA + 1-Acyl-sn-glycero-3-phosphocholine <=> CoA + Phosphatidylcholine (R01318, EC 2.3.1.23). Catalysed by lysophosphatidylcholine acyltransferase / lyso-PAF acetyltransferase: LPCAT2 (125915404), LPCAT1 (125934742); lysophospholipid acyltransferase: LPCAT4 (125909799); lysophospholipid acyltransferase 5: LPCAT3 (125918795).
Phosphatidylcholine => 2-Acyl-sn-glycero-3-phosphocholine. Phosphatidylcholine + H2O <=> 2-Acyl-sn-glycero-3-phosphocholine + Fatty acid (R01316, EC 3.1.1.32). Catalysed by HRAS-like suppressor 3: 125932020.
Phosphatidylcholine => 1-Acyl-sn-glycero-3-phosphocholine. Phosphatidylcholine + Sterol <=> 1-Acyl-sn-glycero-3-phosphocholine + Steryl ester (R02114, EC 2.3.1.43). Catalysed by lecithin-cholesterol acyltransferase: LCAT (125916275).
1-Acyl-sn-glycero-3-phosphocholine => sn-Glycero-3-phosphocholine. 1-Acyl-sn-glycero-3-phosphocholine + H2O <=> sn-Glycero-3-phosphocholine + Fatty acid (R02746, EC 3.1.1.5). Catalysed by lysophospholipase I: LYPLA1 (125924688); lysophospholipase III: PLA2G15 (125916522); phospholipase B1, membrane-associated: PLB1; lysophospholipid hydrolase: PNPLA7 (125923839), PNPLA6 (125928986).
sn-Glycero-3-phosphocholine => sn-Glycerol 3-phosphate + Choline. sn-Glycero-3-phosphocholine + H2O <=> Choline + sn-Glycerol 3-phosphate (R01030, EC 3.1.4.2). Catalysed by glycerophosphocholine phosphodiesterase GPCPD1: GPCPD1 (125936784); glycerophosphocholine phosphodiesterase: GDPD5 (125914366).
sn-Glycerol 3-phosphate <=> Glycerone phosphate. sn-Glycerol 3-phosphate + NAD+ <=> Glycerone phosphate + NADH + H+ (R00842, EC 1.1.1.8). Catalysed by glycerol-3-phosphate dehydrogenase (NAD+): GPD1 (125920226), GPD1L (125922040).
Glycerone phosphate => Acylglycerone phosphate. Acyl-CoA + Glycerone phosphate <=> CoA + Acylglycerone phosphate (R01013, EC 2.3.1.42). Catalysed by glyceronephosphate O-acyltransferase: GNPAT (125932619).
1-Acyl-sn-glycerol 3-phosphate => Phosphatidate. Phosphatidate + CoA <=> 1-Acyl-sn-glycerol 3-phosphate + Acyl-CoA (R02241, EC 2.3.1.51). Catalysed by lysophosphatidate acyltransferase: AGPAT2 (125923191), AGPAT1 (125938407); lysocardiolipin and lysophospholipid acyltransferase: LCLAT1 (125937570); lysophospholipid acyltransferase 1/2: MBOAT2 (125937702), MBOAT1 (125939520); lysophosphatidic acid acyltransferase / lysophosphatidylinositol acyltransferase: AGPAT3 (125920668), AGPAT4 (125939035); lysophosphatidiate acyltransferase: AGPAT5 (125923488).
sn-Glycerol 3-phosphate <=> Glycerone phosphate. sn-Glycerol 3-phosphate + FAD <=> Glycerone phosphate + FADH2 (R00848, EC 1.1.5.3). Catalysed by glycerol-3-phosphate dehydrogenase: GPD2 (125911612).
sn-Glycerol 3-phosphate => 1-Acyl-sn-glycerol 3-phosphate. sn-Glycerol 3-phosphate + Acyl-CoA <=> 1-Acyl-sn-glycerol 3-phosphate + CoA (R00851, EC 2.3.1.15). Catalysed by glycerol-3-phosphate O-acyltransferase 1/2: GPAM (125932975), GPAT2 (125937474); glycerol-3-phosphate O-acyltransferase 3/4: GPAT3 (125922891), GPAT4 (125923298).
CDP-glycerol => sn-Glycerol 3-phosphate. CDP-glycerol + H2O <=> CMP + sn-Glycerol 3-phosphate (R00855, EC 3.6.1.16). Catalysed by manganese-dependent ADP-ribose/CDP-alcohol diphosphatase: ADPRM (125926979).
Phosphatidylcholine => Phosphatidylserine. Phosphatidylcholine + L-Serine <=> Phosphatidylserine + Choline (R07377). Catalysed by phosphatidylserine synthase 1: PTDSS1 (125924519).
Phosphatidylserine => 2-Acyl-sn-glycero-3-phosphoserine. Phosphatidylserine + H2O <=> 2-Acyl-sn-glycero-3-phosphoserine + Fatty acid (R04034, EC 3.1.1.111, 3.1.1.32). Catalysed by phosphatidylserine sn-1 acylhydrolase: PLA1A (125921775); HRAS-like suppressor 3: 125932020.
2-Acyl-sn-glycero-3-phosphocholine => sn-Glycero-3-phosphocholine. 2-Acyl-sn-glycero-3-phosphocholine + H2O <=> sn-Glycero-3-phosphocholine + Fatty acid (R02747, EC 3.1.1.5). Catalysed by lysophospholipase II: LYPLA2 (125912962); phospholipase B1, membrane-associated: PLB1; lysophospholipid hydrolase: PNPLA7, PNPLA6.
Phosphatidylethanolamine => Phosphatidate. Phosphatidylethanolamine + H2O <=> Ethanolamine + Phosphatidate (R02051, EC 3.1.4.4). Catalysed by phospholipase D1/2: PLD1, PLD2; phospholipase D3/4: PLD4, PLD3.
Phosphatidylethanolamine => Ethanolamine phosphate + 1,2-Diacyl-sn-glycerol. Phosphatidylethanolamine + H2O <=> 1,2-Diacyl-sn-glycerol + Ethanolamine phosphate (R02052, EC 3.1.4.62). Catalysed by sphingomyelin synthase / ceramide phosphoethanolamine synthase / phosphatidylethanolamine phospholipase C: SGMS2 (125923002), SGMS1 (125933184); ceramide phosphoethanolamine synthase / phosphatidylethanolamine phospholipase C: SAMD8 (125932733).
Ethanolamine phosphate => Acetaldehyde. Ethanolamine phosphate + H2O <=> Acetaldehyde + Ammonia + Orthophosphate (R00748, EC 4.2.3.2). Catalysed by ethanolamine-phosphate phospho-lyase: ETNPPL (125923011).
Ethanolamine phosphate => Ethanolamine. Ethanolamine phosphate + H2O <=> Ethanolamine + Orthophosphate (R06870, EC 3.1.3.75). Catalysed by phosphoethanolamine/phosphocholine phosphatase: PHOSPHO1.
Phosphatidylethanolamine => 1-Acyl-sn-glycero-3-phosphoethanolamine. Phosphatidylethanolamine + H2O <=> 1-Acyl-sn-glycero-3-phosphoethanolamine + Fatty acid (R02053, EC 3.1.1.4). Catalysed by secretory phospholipase A2: 125913024, PLA2G2F, 125913026, PLA2G2D, 125913723, PLA2G3, PLA2G1B, 125927906, PLA2G12B; phospholipase B1, membrane-associated: PLB1; cytosolic phospholipase A2: PLA2G4E, PLA2G4F, PLA2G4D, 125917875, PLA2G4B, PLA2G4A; calcium-independent phospholipase A2: PLA2G6; HRAS-like suppressor 3: 125932020.
1-Acyl-sn-glycero-3-phosphoethanolamine => sn-Glycero-3-phosphoethanolamine. 1-Acyl-sn-glycero-3-phosphoethanolamine + H2O <=> Fatty acid + sn-Glycero-3-phosphoethanolamine (R03416, EC 3.1.1.5). Catalysed by lysophospholipase I: LYPLA1; phospholipase B1, membrane-associated: PLB1; lysophospholipid hydrolase: PNPLA7, PNPLA6.
sn-Glycero-3-phosphoethanolamine => Ethanolamine + sn-Glycerol 3-phosphate. sn-Glycero-3-phosphoethanolamine + H2O <=> Ethanolamine + sn-Glycerol 3-phosphate (R01470, EC 3.1.4.2). Catalysed by glycerophosphocholine phosphodiesterase GPCPD1: GPCPD1; glycerophosphocholine phosphodiesterase: GDPD5.
1-Acyl-sn-glycero-3-phosphoethanolamine => Phosphatidylethanolamine. Phosphatidylethanolamine + CoA <=> 1-Acyl-sn-glycero-3-phosphoethanolamine + Acyl-CoA (R04480, EC 2.3.1.23). Catalysed by lysophospholipid acyltransferase: LPCAT4; lysophospholipid acyltransferase 5: LPCAT3; lysophospholipid acyltransferase 1/2: MBOAT2, MBOAT1.
Phosphatidylethanolamine => 2-Acyl-sn-glycero-3-phosphoethanolamine. Phosphatidylethanolamine + H2O <=> 2-Acyl-sn-glycero-3-phosphoethanolamine + Fatty acid (R02054, EC 3.1.1.32). Catalysed by HRAS-like suppressor 3: 125932020.
2-Acyl-sn-glycero-3-phosphoethanolamine => sn-Glycero-3-phosphoethanolamine. 2-Acyl-sn-glycero-3-phosphoethanolamine + H2O <=> Fatty acid + sn-Glycero-3-phosphoethanolamine (R03417, EC 3.1.1.5). Catalysed by lysophospholipase II: LYPLA2; phospholipase B1, membrane-associated: PLB1; lysophospholipid hydrolase: PNPLA7, PNPLA6.
Phosphatidylethanolamine => Phosphatidylserine. Phosphatidylethanolamine + L-Serine <=> Phosphatidylserine + Ethanolamine (R07376, EC 2.7.8.29). Catalysed by phosphatidylserine synthase 2: 125918010, 125918014.
CDP-diacylglycerol => Phosphatidylglycerophosphate. CDP-diacylglycerol + sn-Glycerol 3-phosphate <=> CMP + Phosphatidylglycerophosphate (R01801, EC 2.7.8.5). Catalysed by CDP-diacylglycerol---glycerol-3-phosphate 3-phosphatidyltransferase: PGS1 (125926297).
CDP-diacylglycerol + Phosphatidylglycerol => Cardiolipin. Phosphatidylglycerol + CDP-diacylglycerol <=> Cardiolipin + CMP (R02030, EC 2.7.8.41). Catalysed by cardiolipin synthase (CMP-forming): CRLS1 (125936801).
Monolysocardiolipin => Cardiolipin. Acyl-CoA + Monolysocardiolipin <=> CoA + Cardiolipin (R09037, EC 2.3.1.-). Catalysed by monolysocardiolipin acyltransferase: TAFAZZIN (125932088); lysocardiolipin and lysophospholipid acyltransferase: LCLAT1.
CDP-diacylglycerol => 1-Phosphatidyl-D-myo-inositol. CDP-diacylglycerol + myo-Inositol <=> CMP + 1-Phosphatidyl-D-myo-inositol (R01802, EC 2.7.8.11). Catalysed by CDP-diacylglycerol--inositol 3-phosphatidyltransferase: CDIPT (125928053).
1-Acylglycerophosphoinositol => 1-Phosphatidyl-D-myo-inositol. Acyl-CoA + 1-Acylglycerophosphoinositol <=> CoA + 1-Phosphatidyl-D-myo-inositol (R09034, EC 2.3.1.-). Catalysed by lysocardiolipin and lysophospholipid acyltransferase: LCLAT1; lysophospholipid acyltransferase 7: MBOAT7 (125915522); lysophosphatidic acid acyltransferase / lysophosphatidylinositol acyltransferase: AGPAT3, AGPAT4.
1-Acyl-sn-glycero-3-phosphoserine => Phosphatidylserine. Acyl-CoA + 1-Acyl-sn-glycero-3-phosphoserine <=> CoA + Phosphatidylserine (R09035, EC 2.3.1.-). Catalysed by lysophospholipid acyltransferase: LPCAT4; lysophospholipid acyltransferase 5: LPCAT3; lysophospholipid acyltransferase 1/2: MBOAT2, MBOAT1.
1-Acyl-sn-glycero-3-phosphoglycerol => Phosphatidylglycerol. Acyl-CoA + 1-Acyl-sn-glycero-3-phosphoglycerol <=> CoA + Phosphatidylglycerol (R09036, EC 2.3.1.-). Catalysed by lysophosphatidylcholine acyltransferase / lyso-PAF acetyltransferase: LPCAT2, LPCAT1; lysophospholipid acyltransferase: LPCAT4; lysocardiolipin and lysophospholipid acyltransferase: LCLAT1; lysophosphatidylglycerol acyltransferase 1: LPGAT1 (125925304).

[Modules complete in this genome]
Phosphatidylcholine (PC) biosynthesis, choline => PC (M00090)
Phosphatidylcholine (PC) biosynthesis, PE => PC (M00091)
Phosphatidylethanolamine (PE) biosynthesis, ethanolamine => PE (M00092)
